Pantothenate and coenzyme A biosynthesis III

Organism: Arachis ipaensis
Source: Plant Reactome R-AIP-1119394

Inferred computationally, by protein orthology, from the curated rice pathway; names of forms and residue numbers follow that pathway's proteins.

Parent pathway: Cofactor biosyntheses

Steps, following the curated links (steps without a link are placed after those that make their inputs):

Step 1: pantoyl lactone+beta-alanine->pantothenate
pantoyl lactone + b-Ala → PanK
Compartment: cytosol
Enzyme or catalyst: Araip.PC2P2, pantoate-beta-alanine ligase activity (EC 6.3.2.1)
Where:
  pantoyl lactone = (R)-pantolactone
  b-Ala = beta-alanine zwitterion
  PanK = (R)-pantothenate
Followed by: step 2

Step 2: Pantothenate kinase
PanK + ATP → ADP + PPanK
Compartment: cytosol
Enzyme or catalyst: Pantothenate kinase.
Where:
  PPanK = (R)-4'-phosphonatopantothenate(3-)
  Pantothenate kinase. = any of Homologues of pantothenate kinase 4 (LOC_OS06G21980.1), Homologues of pantothenate kinase (LOC_OS09G36270.1), Homologues of pantothenate kinase (LOC_OS09G32820.1)
  Homologues of pantothenate kinase 4 (LOC_OS06G21980.1) = any of Araip.E2CT0, Araip.PUJ2N
  Homologues of pantothenate kinase (LOC_OS09G36270.1) = any of Araip.3Q8GB, Araip.X8LEZ
  Homologues of pantothenate kinase (LOC_OS09G32820.1) = any of Araip.02Z8U, Araip.RP235, Araip.AZU5V, Araip.EAB4Y
Follows, from another pathway: Pantoate--beta-alanine ligase (in Pantothenate biosynthesis I)

Step 3: Pantetheine-phosphate adenylyltransferase
ATP + PPANT → DP-CoA + PPi
Compartment: cytosol
Enzyme or catalyst: Homologues of Pantetheine-phosphate adenylyltransferase (LOC_OS03G42730.1)
Where:
  PPANT = D-pantetheine 4'-phosphate(2-)
  DP-CoA = 3'-dephospho-CoA(2-)
  Homologues of Pantetheine-phosphate adenylyltransferase (LOC_OS03G42730.1) = any of Araip.0YZ6T, Araip.BQ69A, Araip.JS4GC, Araip.62P0G, Araip.DSC0N, Araip.F6UTF, Araip.48ZZE, Araip.ST9EM, Araip.56WT8, Araip.XP634, Araip.30QVU, Araip.W4AEV, Araip.SZB84, Araip.4M4DY, Araip.M7ZAE, Araip.Q37BC, Araip.85R0G, Araip.900LY, Araip.D14IE, Araip.P948U, Araip.U68SV, Araip.1VY1M, Araip.X3HIQ, Araip.61AXJ, Araip.G4G2L, Araip.AP696, Araip.WE8XB, Araip.24K8H, Araip.M4KHY, Araip.ZB1UD, Araip.F95U7, Araip.QL6CF, Araip.5GJ94, Araip.G76CQ, Araip.PF5AP, Araip.2DK1S, Araip.5C6NC, Araip.09GTQ, Araip.SB1DZ, Araip.136VL, Araip.4NI21, Araip.3M49X, Araip.4J5ZZ

Genes (52): Araip.02Z8U, Araip.09GTQ, Araip.0YZ6T, Araip.136VL, Araip.1VY1M, Araip.24K8H, Araip.2DK1S, Araip.30QVU, Araip.3M49X, Araip.3Q8GB, Araip.48ZZE, Araip.4J5ZZ, Araip.4M4DY, Araip.4NI21, Araip.56WT8, Araip.5C6NC, Araip.5GJ94, Araip.61AXJ, Araip.62P0G, Araip.85R0G, Araip.900LY, Araip.AP696, Araip.AZU5V, Araip.BQ69A, Araip.D14IE, Araip.DSC0N, Araip.E2CT0, Araip.EAB4Y, Araip.F6UTF, Araip.F95U7, Araip.G4G2L, Araip.G76CQ, Araip.JS4GC, Araip.M4KHY, Araip.M7ZAE, Araip.P948U, Araip.PC2P2, Araip.PF5AP, Araip.PUJ2N, Araip.Q37BC, Araip.QL6CF, Araip.RP235, Araip.SB1DZ, Araip.ST9EM, Araip.SZB84, Araip.U68SV, Araip.W4AEV, Araip.WE8XB, Araip.X3HIQ, Araip.X8LEZ, Araip.XP634, Araip.ZB1UD